Isomerases: racemases and epimerases (EC 5.1) in the metabolic network rhea_THET8 of Thermus thermophilus (strain ATCC 27634 / DSM 579 / HB8)

- glutamate racemase: D-glutamate <=> L-glutamate [generic compartment 1]. Genes: murI. EC 5.1.1.3
